A KEGG organism pathway
Organism: Cupriavidus metallidurans (Prokaryotes > Bacteria > Betaproteobacteria > Cupriavidus)
Derived from the reference map by orthology, which does not show that the pathway is active here.

Reactions
Phthalate => cis-4,5-Dihydroxycyclohexa-1(6),2-diene-1,2-dicarboxylate. Phthalate + Oxygen + NADH + H+ <=> cis-4,5-Dihydroxycyclohexa-1(6),2-diene-1,2-dicarboxylate + NAD+ (R03630, EC 1.14.12.7). Catalysed by phthalate 4,5-dioxygenase: Rmet_5548.
3,4-Dihydroxybenzoate => 3-Carboxy-cis,cis-muconate. 3,4-Dihydroxybenzoate + Oxygen <=> 3-Carboxy-cis,cis-muconate (R01631, EC 1.13.11.3). Catalysed by protocatechuate 3,4-dioxygenase, alpha subunit: pcaG (Rmet_4014); protocatechuate 3,4-dioxygenase, beta subunit: pcaH (Rmet_4013).

Name of this pathway: Polycyclic aromatic hydrocarbon degradation - Cupriavidus metallidurans
KEGG pathway rme00624
Class: Metabolism > Xenobiotics biodegradation and metabolism
